# Degradation of flavonoids - Streptomyces microflavus
KEGG pathway sfi00946
Organism: Streptomyces microflavus (Prokaryotes > Bacteria > Actinomycetota > Streptomyces)
Derived from the reference map by orthology, which does not show that the pathway is active here.
Class: Metabolism > Biosynthesis of other secondary metabolites

Flavonoids are polyphenolic compounds with the C6-C3-C6 skeleton structure. Natural flavonoids, including their O-glycoside and C-glycoside forms, are synthesized as plant secondary metabolites and thus ubiquitously found in foods of plant origin. Because of the potential health benefits of dietary flavonoids, there has been much interest in characterizing the involvement of gut microbiome and identifying key metabolites and their interactions. For example, equol metabolized from soy products is known to have estrogenic activity.

Reactions:
- Daidzin => Daidzein. Daidzin + H2O <=> Daidzein + beta-D-Glucose (R13051, EC 3.2.1.21). Catalysed by beta-glucosidase: SFUL_102, SFUL_5395, SFUL_4202, SFUL_1977; beta-glucosidase: SFUL_5394, SFUL_2392, SFUL_4903, SFUL_4112, SFUL_6685, SFUL_6040.
- Genistin => Genistein. Genistin + H2O <=> Genistein + beta-D-Glucose (R13052, EC 3.2.1.21). Catalysed by beta-glucosidase: SFUL_102, SFUL_5395, SFUL_4202, SFUL_1977; beta-glucosidase: SFUL_5394, SFUL_2392, SFUL_4903, SFUL_4112, SFUL_6685, SFUL_6040.
- Rutin => Isoquercitrin. Rutin + H2O <=> Isoquercitrin + beta-L-Rhamnose (R13063, EC 3.2.1.40). Catalysed by alpha-L-rhamnosidase: SFUL_6813.
- Isoquercitrin => Quercetin. Isoquercitrin + H2O <=> Quercetin + beta-D-Glucose (R13065, EC 3.2.1.21). Catalysed by beta-glucosidase: SFUL_102, SFUL_5395, SFUL_4202, SFUL_1977; beta-glucosidase: SFUL_5394, SFUL_2392, SFUL_4903, SFUL_4112, SFUL_6685, SFUL_6040.
- Naringin => Naringenin 7-O-beta-D-glucoside. Naringin + H2O <=> Naringenin 7-O-beta-D-glucoside + beta-L-Rhamnose (R13064, EC 3.2.1.40). Catalysed by alpha-L-rhamnosidase: SFUL_6813.
- Naringenin 7-O-beta-D-glucoside => Naringenin. Naringenin 7-O-beta-D-glucoside + H2O <=> Naringenin + beta-D-Glucose (R13081, EC 3.2.1.21). Catalysed by beta-glucosidase: SFUL_102, SFUL_5395, SFUL_4202, SFUL_1977; beta-glucosidase: SFUL_5394, SFUL_2392, SFUL_4903, SFUL_4112, SFUL_6685, SFUL_6040.
